Histidine metabolism - Lysinibacillus varians
KEGG pathway lgy00340
Organism: Lysinibacillus varians (Prokaryotes > Bacteria > Bacilli > Lysinibacillus)
Genes are placed on KEGG's reference pathway by orthology. The organism may not use every step.
Class: Metabolism > Amino acid metabolism

[Histidine biosynthesis, PRPP => histidine (module M00026, complete in this genome)]
(1) 5-Phospho-alpha-D-ribose 1-diphosphate <=> 1-(5-Phospho-D-ribosyl)-ATP. 1-(5-Phospho-D-ribosyl)-ATP + Diphosphate <=> ATP + 5-Phospho-alpha-D-ribose 1-diphosphate (R01071, EC 2.4.2.17). Catalysed by ATP phosphoribosyltransferase: hisG (T479_19385); ATP phosphoribosyltransferase regulatory subunit: T479_19390.
(2) 1-(5-Phospho-D-ribosyl)-ATP => Phosphoribosyl-AMP. 1-(5-Phospho-D-ribosyl)-ATP + H2O <=> Phosphoribosyl-AMP + Diphosphate (R04035, EC 3.6.1.31). Catalysed by phosphoribosyl-AMP cyclohydrolase / phosphoribosyl-ATP pyrophosphohydrolase: T479_19360.
(3) Phosphoribosyl-AMP => 5-(5-Phospho-D-ribosylaminoformimino)-1-(5-phosphoribosyl)-imidazole-4-carboxamide. Phosphoribosyl-AMP + H2O <=> 5-(5-Phospho-D-ribosylaminoformimino)-1-(5-phosphoribosyl)-imidazole-4-carboxamide (R04037, EC 3.5.4.19). Catalysed by phosphoribosyl-AMP cyclohydrolase / phosphoribosyl-ATP pyrophosphohydrolase: T479_19360.
(4) 5-(5-Phospho-D-ribosylaminoformimino)-1-(5-phosphoribosyl)-imidazole-4-carboxamide <=> N-(5'-Phospho-D-1'-ribulosylformimino)-5-amino-1-(5''-phospho-D-ribosyl)-4-imidazolecarboxamide (R04640, EC 5.3.1.16). Catalysed by phosphoribosylformimino-5-aminoimidazole carboxamide ribotide isomerase: T479_15740.
(5) N-(5'-Phospho-D-1'-ribulosylformimino)-5-amino-1-(5''-phospho-D-ribosyl)-4-imidazolecarboxamide => D-erythro-1-(Imidazol-4-yl)glycerol 3-phosphate. N-(5'-Phospho-D-1'-ribulosylformimino)-5-amino-1-(5''-phospho-D-ribosyl)-4-imidazolecarboxamide + L-Glutamine <=> D-erythro-1-(Imidazol-4-yl)glycerol 3-phosphate + 1-(5'-Phosphoribosyl)-5-amino-4-imidazolecarboxamide + L-Glutamate (R04558, EC 4.3.2.10). Catalysed by imidazole glycerol-phosphate synthase subunit HisF: T479_19365; imidazole glycerol-phosphate synthase subunit HisH: hisH (T479_19370).
(6) D-erythro-1-(Imidazol-4-yl)glycerol 3-phosphate => 3-(Imidazol-4-yl)-2-oxopropyl phosphate. D-erythro-1-(Imidazol-4-yl)glycerol 3-phosphate <=> 3-(Imidazol-4-yl)-2-oxopropyl phosphate + H2O (R03457, EC 4.2.1.19). Catalysed by imidazoleglycerol-phosphate dehydratase: T479_19375.
(7) 3-(Imidazol-4-yl)-2-oxopropyl phosphate <=> L-Histidinol phosphate. L-Histidinol phosphate + 2-Oxoglutarate <=> 3-(Imidazol-4-yl)-2-oxopropyl phosphate + L-Glutamate (R03243, EC 2.6.1.9). Catalysed by histidinol-phosphate aminotransferase: T479_07515.
(8) L-Histidinol phosphate => L-Histidinol. L-Histidinol phosphate + H2O <=> L-Histidinol + Orthophosphate (R03013, EC 3.1.3.15). Catalysed by histidinol-phosphatase (PHP family): T479_05550, T479_17660.
(9) L-Histidinol => L-Histidinal. L-Histidinol + NAD+ <=> L-Histidinal + NADH + H+ (R03012, EC 1.1.1.23). Catalysed by histidinol dehydrogenase: T479_19380.
(10) L-Histidinal => L-Histidine. L-Histidinal + H2O + NAD+ <=> L-Histidine + NADH + H+ (R01163, EC 1.1.1.23). Catalysed by histidinol dehydrogenase: T479_19380.

[Histidine degradation, histidine => N-formiminoglutamate => glutamate (module M00045, complete in this genome)]
(1) L-Histidine => Urocanate. L-Histidine <=> Urocanate + Ammonia (R01168, EC 4.3.1.3). Catalysed by histidine ammonia-lyase: T479_00915.
(2) Urocanate => 4-Imidazolone-5-propanoate. 4-Imidazolone-5-propanoate <=> Urocanate + H2O (R02914, EC 4.2.1.49). Catalysed by urocanate hydratase: T479_00925.
(3) 4-Imidazolone-5-propanoate => N-Formimino-L-glutamate. 4-Imidazolone-5-propanoate + H2O <=> N-Formimino-L-glutamate (R02288, EC 3.5.2.7). Catalysed by imidazolonepropionase: T479_00930, T479_18870.
(4) N-Formimino-L-glutamate => N-Formyl-L-glutamate. Reaction R02286. No gene is listed for this step.
(5) N-Formyl-L-glutamate => L-Glutamate. Reaction R00525. No gene is listed for this step.
Alternative to steps 4-5: N-Formimino-L-glutamate => L-Glutamate. N-Formimino-L-glutamate + H2O <=> L-Glutamate + Formamide (R02285, EC 3.5.3.8). Catalysed by formiminoglutamase: T479_10010.

[Further reactions]
Imidazole-4-acetaldehyde => Imidazole-4-acetate. Imidazole-4-acetaldehyde + NAD+ + H2O <=> Imidazole-4-acetate + NADH + H+ (R04065, EC 1.2.1.3). Catalysed by aldehyde dehydrogenase (NAD+): T479_10935, T479_08870, T479_03780.

[Modules complete in this genome]
Histidine biosynthesis, PRPP => histidine (M00026)
Histidine degradation, histidine => N-formiminoglutamate => glutamate (M00045)
